A KEGG organism pathway
Organism: Psychrobacter sp. DAB_AL43B (Prokaryotes > Bacteria > other Gammaproteobacteria > Psychrobacter)
Projected from a reference pathway through KEGG orthologs, so not all of it need apply to this organism.

Interactions and regulation (reference wiring, genes placed by orthology):
  DABAL43B_0447 [cheA] activates cheY by phosphorylation.
  DABAL43B_0449 [cheX]/DABAL43B_0450 [cheX] inhibits cheY by dephosphorylation.
  Dipeptide activates DABAL43B_0917 [dppA].

Genes:
  DABAL43B_0917: extracellular solute-binding protein [K12368]
  DABAL43B_0447: CheA sensor histidine kinase [K03407; EC 2.7.13.3]
  cheY (DABAL43B_0448): chemotaxis response regulator CheY [K03413]
  DABAL43B_0449: hypothetical protein [K03409]
  DABAL43B_0450: hypothetical protein [K03409]

This pathway is Bacterial chemotaxis - Psychrobacter sp. DAB_AL43B.
KEGG pathway psyc02030
Class: Cellular Processes > Cell motility

Chemotaxis is the process by which cells sense chemical gradients in their environment and then move towards more favorable conditions. In chemotaxis, events at the receptors control autophosphorylation of the CheA histidine kinase, and the phosphohistidine is the substrate for the response regulator CheY, which catalyzes the transfer of the phosphoryl group to a conserved aspartate. The resulting CheY-P can interact with the switch mechanism in the motor. This interaction causes a change in behavior, such as in direction or speed of rotation of flagella.
